LPERR02G24050 targets
Leersia perrieri, PlantRegMap

Method: promoter motif matches that lie in conserved elements or pass the FunTFBS conservation filter

Targets with a functional binding site (FunTFBS) (100):
LPERR07G06280, LPERR01G14890, LPERR02G10090, LPERR03G32140, LPERR01G32920, LPERR01G09340, LPERR05G21480, LPERR08G17260, LPERR05G07970, LPERR02G30760, LPERR02G27760, LPERR08G11740, LPERR07G00790, LPERR06G16610, LPERR03G29120, LPERR04G20550, LPERR08G06450, LPERR12G03310, LPERR05G05260, LPERR06G19150, LPERR07G20130, LPERR10G04660, LPERR11G19130, LPERR01G36210, LPERR01G05830,
LPERR03G28110, LPERR05G21510, LPERR05G00460, LPERR09G11250, LPERR04G17110, LPERR10G06260, LPERR06G22080, LPERR04G00880, EPlLPEG00000000106, LPERR11G02160, LPERR05G23650, LPERR05G23600, LPERR10G06820, LPERR07G18430, LPERR02G10990, LPERR07G24070, LPERR06G22850, LPERR03G15260, LPERR01G25250, LPERR07G12590, LPERR01G39790, LPERR03G25020, LPERR02G19300, LPERR02G01020, LPERR03G27290,
LPERR08G19980, LPERR07G08190, LPERR04G15570, LPERR06G03790, LPERR07G13690, LPERR07G02120, LPERR11G02620, LPERR10G00560, LPERR12G03080, LPERR02G02430, LPERR02G12630, LPERR05G03740, LPERR12G05310, LPERR07G14530, LPERR01G05340, LPERR06G15250, LPERR08G01820, LPERR08G11340, LPERR07G17970, LPERR01G02800, LPERR04G17150, LPERR01G22340, LPERR01G02390, LPERR04G11850, LPERR06G01560,
LPERR01G06870, LPERR10G13340, LPERR12G07920, LPERR09G07780, LPERR11G07400, LPERR12G01370, LPERR08G19100, LPERR09G13690, LPERR02G24120, LPERR01G37020, LPERR06G19270, LPERR06G01570, LPERR04G23080, LPERR01G04910, LPERR12G03590, LPERR05G03790, LPERR01G28020, LPERR03G10560, LPERR11G05860, LPERR08G05400, EPlLPEG00000001716, LPERR03G35600, LPERR02G03370, LPERR02G29320, LPERR11G04220

Targets with a motif in a conserved element (246):
EPlLPEG00000000006, EPlLPEG00000000139, EPlLPEG00000000269, EPlLPEG00000000636, EPlLPEG00000000637, EPlLPEG00000000638, EPlLPEG00000000646, EPlLPEG00000000690, EPlLPEG00000000704, EPlLPEG00000001069, EPlLPEG00000001070, EPlLPEG00000001446, EPlLPEG00000001473, EPlLPEG00000001507, EPlLPEG00000001550, EPlLPEG00000001559, EPlLPEG00000001622, EPlLPEG00000001648, EPlLPEG00000001698, EPlLPEG00000001725, EPlLPEG00000001857, LPERR01G01530, LPERR01G02030, LPERR01G04660, LPERR01G05380,
LPERR01G06710, LPERR01G11670, LPERR01G12830, LPERR01G16680, LPERR01G18590, LPERR01G19890, LPERR01G19990, LPERR01G23880, LPERR01G25710, LPERR01G26330, LPERR01G28250, LPERR01G29490, LPERR01G29900, LPERR01G31200, LPERR01G32030, LPERR01G32100, LPERR01G32160, LPERR01G32890, LPERR01G33150, LPERR01G34720, LPERR01G34790, LPERR01G34800, LPERR01G36070, LPERR01G36990, LPERR01G38940,
LPERR01G40240, LPERR02G00040, LPERR02G00860, LPERR02G02320, LPERR02G02490, LPERR02G04910, LPERR02G05460, LPERR02G06040, LPERR02G07660, LPERR02G08750, LPERR02G10890, LPERR02G12770, LPERR02G17100, LPERR02G18190, LPERR02G21690, LPERR02G21940, LPERR02G22520, LPERR02G22680, LPERR02G22790, LPERR02G22980, LPERR02G23300, LPERR02G23430, LPERR02G23810, LPERR02G24530, LPERR02G24670,
LPERR02G25330, LPERR02G25360, LPERR02G25970, LPERR02G27270, LPERR02G27490, LPERR02G28440, LPERR02G28920, LPERR02G29270, LPERR02G29280, LPERR02G30170, LPERR03G00380, LPERR03G03030, LPERR03G05650, LPERR03G06220, LPERR03G06820, LPERR03G07350, LPERR03G08270, LPERR03G08940, LPERR03G09100, LPERR03G09470, LPERR03G09490, LPERR03G10550, LPERR03G11010, LPERR03G12110, LPERR03G17010,
LPERR03G18850, LPERR03G20500, LPERR03G23050, LPERR03G25860, LPERR03G25910, LPERR03G28050, LPERR03G28290, LPERR03G28460, LPERR03G28470, LPERR03G30240, LPERR03G32020, LPERR03G33280, LPERR03G35410, LPERR04G00790, LPERR04G01360, LPERR04G04290, LPERR04G07140, LPERR04G07540, LPERR04G08640, LPERR04G08670, LPERR04G08680, LPERR04G08730, LPERR04G11570, LPERR04G12230, LPERR04G12470,
LPERR04G14720, LPERR04G16310, LPERR04G16610, LPERR04G17810, LPERR04G18420, LPERR04G19180, LPERR04G19960, LPERR04G20740, LPERR05G00950, LPERR05G01350, LPERR05G03250, LPERR05G03450, LPERR05G06490, LPERR05G10270, LPERR05G12750, LPERR05G13380, LPERR05G14440, LPERR05G14490, LPERR05G17710, LPERR05G17720, LPERR05G17940, LPERR05G18570, LPERR05G18770, LPERR05G20710, LPERR05G20860,
LPERR05G21030, LPERR05G21240, LPERR05G23250, LPERR05G23390, LPERR05G23870, LPERR06G01660, LPERR06G01870, LPERR06G02670, LPERR06G03820, LPERR06G08890, LPERR06G10430, LPERR06G11750, LPERR06G12480, LPERR06G12880, LPERR06G12980, LPERR06G14440, LPERR06G17200, LPERR06G18950, LPERR06G19980, LPERR06G20070, LPERR06G20220, LPERR06G21000, LPERR06G22740, LPERR07G04990, LPERR07G07580,
LPERR07G12050, LPERR07G13400, LPERR07G14360, LPERR07G18640, LPERR07G23140, LPERR07G23670, LPERR07G23740, LPERR07G23850, LPERR07G24010, LPERR08G01020, LPERR08G02000, LPERR08G03690, LPERR08G05910, LPERR08G06310, LPERR08G07190, LPERR08G12650, LPERR08G13820, LPERR08G15540, LPERR08G15600, LPERR08G17370, LPERR08G17390, LPERR08G17620, LPERR08G20290, LPERR09G01180, LPERR09G03740,
LPERR09G04040, LPERR09G06370, LPERR09G06670, LPERR09G06880, LPERR09G06930, LPERR09G08170, LPERR09G08560, LPERR09G08820, LPERR09G08970, LPERR09G10520, LPERR09G15260, LPERR09G15340, LPERR10G03360, LPERR10G04700, LPERR10G05930, LPERR10G06310, LPERR10G07310, LPERR10G08030, LPERR10G08370, LPERR10G10010, LPERR10G10470, LPERR10G11360, LPERR10G11690, LPERR10G12350, LPERR10G12930,
LPERR10G13470, LPERR10G13740, LPERR10G15410, LPERR10G15550, LPERR11G00470, LPERR11G02540, LPERR11G02890, LPERR11G03660, LPERR11G03790, LPERR11G03930, LPERR11G12450, LPERR11G14430, LPERR11G17050, LPERR11G19020, LPERR12G00230, LPERR12G01080, LPERR12G01540, LPERR12G02760, LPERR12G03300, LPERR12G14600, LPERR12G16360
